Heparin biosynthesis in Angiostrongylus costaricensis

Class: Glycan metabolism. Proteins placed by automatic annotation (unreviewed entries).

Member: heparosan-N-sulfate-glucuronate 5-epimerase (EC 5.1.3.17). Genes: ACOC_LOCUS5332 (A0A0R3PKY3)
  [heparosan-N-sulfate](n) = [heparan-N-sulfate](n) [RHEA:20197]
Other members. Genes: ACOC_LOCUS10227 (A0A0R3PVX0)
